Organism: Homo sapiens

Components:
- SSX4 (Protein SSX4, UniProt O60224)
- HIF1A (Hypoxia-inducible factor 1-alpha, UniProt Q16665)

hu.MAP: huMAP3_14853.1
Evidence: machine learning method evidence used in automatic assertion (ECO:0008004)

Complex: Predicted complex HIF1A-SSX4
Complex Portal accession: CPX-23396